ROS detoxification in Yersinia frederiksenii ATCC 33641
Subsystem of AGORA2 Yersinia frederiksenii ATCC 33641, a genome-scale metabolic model of Yersinia frederiksenii ATCC 33641, version 2.01. It holds 3 reactions and 5 genes.

- 2 H+ + 2 superoxide → Hydrogen peroxide + O2 in the cytosol. Superoxide Dismutase (EC 1.15.1.1), encoded by g.1009.peg.1019 or g.1009.peg.4051 or g.1009.peg.175.
- Hydrogen peroxide + Reduced thioredoxin → 2 H2O + Oxidized thioredoxin in the cytosol. hydrogen peroxide reductase (thioredoxin) (EC 1.11.1.7), encoded by g.1009.peg.2846.
- 2 Hydrogen peroxide → 2 H2O + O2 in the cytosol. Hydrogen-Peroxide:Hydrogen-Peroxide Oxidoreductase Ec:1.11.1.6, encoded by g.1009.peg.3873 or g.1009.peg.3873.

Genes: g.1009.peg.1019, g.1009.peg.4051, g.1009.peg.175, g.1009.peg.2846, g.1009.peg.3873